Leukotriene C4 Synthesis Deficiency (SMP0120510, PW121764)

Organism: Mus musculus
Category: Metabolite Pathway / Disease

Steps
1. PC(14:0/20:4(5Z,8Z,11Z,14Z)) + Water <=> LysoPC(14:0/0:0) + Arachidonic acid; catalysed by Cytosolic phospholipase A2 beta (Pla2g4b); EC 3.1.1.4; in Cytoplasm
2. Oxygen + Arachidonic acid => 12(R)-HPETE; catalysed by Arachidonate 12-lipoxygenase, 12R-type (Alox12b); EC 1.13.11.-; in Endoplasmic Reticulum Membrane
3. 12(R)-HPETE => 12(R)-HETE; spontaneous; in Endoplasmic Reticulum
4. 2 Oxygen + Arachidonic acid => Prostaglandin G2; catalysed by Prostaglandin G/H synthase 2 (Ptgs2), Prostaglandin G/H synthase 1 (Ptgs1); EC 1.14.99.1; in Endoplasmic Reticulum Membrane
5. Prostaglandin G2 => Water + Prostaglandin H2; catalysed by Prostaglandin G/H synthase 2 (Ptgs2), Prostaglandin G/H synthase 1 (Ptgs1); EC 1.14.99.1; in Endoplasmic Reticulum Membrane
6. Prostaglandin H2 => Prostaglandin I2; catalysed by Prostacyclin synthase (Ptgis); EC 5.3.99.4; in Endoplasmic Reticulum Membrane
7. Prostaglandin I2 => 6-Keto-prostaglandin F1a; spontaneous; in Endoplasmic Reticulum
8. 6-Keto-prostaglandin F1a => 6-Ketoprostaglandin E1; spontaneous; in Endoplasmic Reticulum
9. Prostaglandin H2 => Prostaglandin D2; catalysed by Prostaglandin-H2 D-isomerase (Ptgds); EC 5.3.99.2; in Cytoplasm
10. Prostaglandin D2 + NADPH => 11-Epi-PGF2a + NADP; catalysed by Aldo-keto reductase family 1 member C18 (Akr1c18); in Cytoplasm
11. Prostaglandin D2 => Prostaglandin J2; spontaneous; in Endoplasmic Reticulum
12. Prostaglandin J2 => δ-12-Prostaglandin J2; spontaneous; in Endoplasmic Reticulum
13. δ-12-Prostaglandin J2 => 15-Deoxy-d-12,14-PGJ2; spontaneous; in Endoplasmic Reticulum
14. Prostaglandin H2 => Thromboxane A2; catalysed by Thromboxane-A synthase (Tbxas1); EC 5.3.99.5; in Endoplasmic Reticulum Membrane
15. Thromboxane A2 => Thromboxane B2; spontaneous; in Endoplasmic Reticulum
16. Thromboxane B2 => 11-Dehydro-thromboxane B2; spontaneous; in Endoplasmic Reticulum
17. Prostaglandin H2 => Prostaglandin E2; catalysed by Prostaglandin E synthase (Ptges); EC 5.3.99.3; in Endoplasmic Reticulum Membrane
18. Prostaglandin E2 + NADPH => Prostaglandin F2a + NADP; catalysed by Carbonyl reductase [NADPH] 1 (Cbr1); in Cytoplasm
19. Prostaglandin E2 => Prostaglandin A2; spontaneous; in Endoplasmic Reticulum
20. Prostaglandin A2 => Prostaglandin-c2; spontaneous; in Endoplasmic Reticulum
21. Prostaglandin-c2 => Prostaglandin B2; spontaneous; in Endoplasmic Reticulum
22. Prostaglandin H2 => Prostaglandin F2a; catalysed by Prostamide/prostaglandin F synthase (Prxl2b); EC 1.11.1.20; in Cytoplasm
23. Oxygen + Arachidonic acid => Water + 8,9-Epoxyeicosatrienoic acid; catalysed by Cytochrome P450 2B10 (Cyp2b10); EC 1.14.13.-; in Endoplasmic Reticulum Membrane
24. Water + 8,9-Epoxyeicosatrienoic acid => 8,9-DiHETrE; catalysed by Epoxide hydratase 2 (Ephx2); in Cytoplasm
25. Oxygen + Arachidonic acid => Water + 5,6-Epoxy-8,11,14-eicosatrienoic acid; catalysed by Cytochrome P450 2B10 (Cyp2b10); EC 1.14.13.-; in Endoplasmic Reticulum Membrane
26. Water + 5,6-Epoxy-8,11,14-eicosatrienoic acid => 5,6-DHET; catalysed by Epoxide hydratase 2 (Ephx2); in Cytoplasm
27. Oxygen + Arachidonic acid => 8(S)-HPETE; catalysed by Arachidonate 8S-lipoxygenase (Alox8); in Cytoplasm
28. 8(S)-HPETE => 8-HETE; spontaneous; in Endoplasmic Reticulum
29. Oxygen + Arachidonic acid => 19(S)-HETE + Water; catalysed by Cytochrome P450 2U1 (Cyp2u1), Cytochrome P450 2J6 (Cyp2j6), Aromatase (Cyp19a1); in Endoplasmic Reticulum Membrane
30. Arachidonic acid + Oxygen => Water + 20-Hydroxyeicosatetraenoic acid; catalysed by Cytochrome P450 2U1 (Cyp2u1), Cytochrome P450 4A10 (Cyp4a10); EC 1.14.15.3; in Endoplasmic Reticulum Membrane
31. Oxygen + Arachidonic acid => 12(S)-HPETE; catalysed by Arachidonate 12-lipoxygenase, 12S-type (Alox12); in Cytoplasm
32. 12(S)-HPETE => 12(S)-HETE; spontaneous; in Endoplasmic Reticulum
33. 12(S)-HPETE => 12-KETE; spontaneous; in Endoplasmic Reticulum
34. Arachidonic acid + Oxygen + NADPH => Water + NADP + 20-Hydroxyeicosatetraenoic acid; catalysed by Leukotriene-B(4) omega-hydroxylase 2 (Cyp4f18); in Endoplasmic Reticulum
35. Oxygen + Arachidonic acid => 15(S)-HPETE; catalysed by Arachidonate 15-lipoxygenase (Alox15); in Cytoplasm
36. 15(S)-HPETE + Oxygen => Water + 11H-14,15-EETA; catalysed by Thromboxane-A synthase (Tbxas1); EC 1.14.14.1; in Endoplasmic Reticulum Membrane
37. Oxygen + 11H-14,15-EETA => Water + 11,14,15-THETA; catalysed by Thromboxane-A synthase (Tbxas1); EC 1.14.14.1; in Endoplasmic Reticulum Membrane
38. 15(S)-HPETE + 2 Glutathione => Water + Oxidized glutathione + 15(S)-HETE; catalysed by Glutathione peroxidase 1 (Gpx1); EC 1.11.1.9; in Cytoplasm
39. 15(S)-HPETE + Oxygen => Water + 15H-11,12-EETA; catalysed by Thromboxane-A synthase (Tbxas1); EC 1.14.14.1; in Endoplasmic Reticulum Membrane
40. Oxygen + 15H-11,12-EETA => Water + 11,12,15-THETA; catalysed by Thromboxane-A synthase (Tbxas1); EC 1.14.14.1; in Endoplasmic Reticulum Membrane
41. 15(S)-HPETE => 5,6-Epoxytetraene; spontaneous; in Endoplasmic Reticulum
42. 5,6-Epoxytetraene => Leukotriene A4; spontaneous; in Endoplasmic Reticulum
43. Water + Leukotriene A4 => Leukotriene B4; catalysed by Leukotriene A-4 hydrolase (Lta4h); EC 3.3.2.6; in Cytoplasm
44. Oxygen + NADPH + Leukotriene B4 => Water + 20-Hydroxy-leukotriene B4 + NADP; catalysed by Leukotriene-B(4) omega-hydroxylase 2 (Cyp4f18); in Endoplasmic Reticulum Membrane
45. 20-Hydroxy-leukotriene B4 => 20-Carboxy-leukotriene B4; spontaneous; in Endoplasmic Reticulum
46. Leukotriene B4 => 12-Keto-leukotriene B4; spontaneous; in Endoplasmic Reticulum Membrane
47. Leukotriene A4 + Glutathione => Leukotriene C4; catalysed by Leukotriene C4 synthase (Ltc4s); EC 4.4.1.20; in Endoplasmic Reticulum Membrane
48. Water + Leukotriene C4 => Leukotriene D4 + L-Glutamic acid; catalysed by Glutathione hydrolase 6 (Ggt6); in Cytoplasm
49. Oxygen + Arachidonic acid => Water + 5-HPETE; catalysed by Arachidonate 5-lipoxygenase (Alox5); EC 1.13.11.34; in Cytoplasm
50. Oxygen + 5-HPETE => Water + Leukotriene A4; catalysed by Arachidonate 5-lipoxygenase (Alox5); EC 1.13.11.34; in Cytoplasm
51. 5-HPETE + 2 Glutathione => 5-HETE + Water + Oxidized glutathione; catalysed by Glutathione peroxidase 1 (Gpx1); EC 1.11.1.9; in Cytoplasm
52. 5-HETE => 5-KETE; spontaneous; in Endoplasmic Reticulum
53. Oxygen + Arachidonic acid => Water + 16(R)-HETE; catalysed by Thromboxane-A synthase (Tbxas1); EC 1.14.14.1; in Endoplasmic Reticulum Membrane
54. Oxygen + Arachidonic acid => Water + 14,15-Epoxy-5,8,11-eicosatrienoic acid; catalysed by Cytochrome P450 2B10 (Cyp2b10); EC 1.14.13.-; in Endoplasmic Reticulum Membrane
55. 14,15-Epoxy-5,8,11-eicosatrienoic acid + Water => 14,15-DiHETrE; catalysed by Epoxide hydratase 2 (Ephx2); in Cytoplasm
56. Oxygen + Arachidonic acid => Water + 11,12-Epoxyeicosatrienoic acid; catalysed by Cytochrome P450 2B10 (Cyp2b10); EC 1.14.13.-; in Endoplasmic Reticulum Membrane
57. 11,12-Epoxyeicosatrienoic acid + Water => 11,12-DiHETrE; catalysed by Epoxide hydratase 2 (Ephx2); in Cytoplasm
58. Arachidonic acid => 8-Isoprostane; spontaneous; in Endoplasmic Reticulum
59. 8-Isoprostane => 2,3-Dinor-8iso prostaglandin F1α; spontaneous; in Endoplasmic Reticulum
60. 8-Isoprostane => 2,3-Dinor-8iso prostaglandin F2α; spontaneous; in Endoplasmic Reticulum

Proteins
Glutathione hydrolase 6 (Ggt6, Q6PDE7); Carbonyl reductase [NADPH] 1 (Cbr1, P48758); Arachidonate 15-lipoxygenase (Alox15, P39654); Cytochrome P450 2B10 (Cyp2b10, P12791); Arachidonate 12-lipoxygenase, 12S-type (Alox12, P39655); Glutathione peroxidase 1 (Gpx1, P11352); Arachidonate 5-lipoxygenase (Alox5, P48999); Cytosolic phospholipase A2 beta (Pla2g4b, P0C871); Leukotriene A-4 hydrolase (Lta4h, P24527); Prostacyclin synthase (Ptgis, O35074); Leukotriene C4 synthase (Ltc4s, Q60860); Cytochrome P450 2U1 (Cyp2u1, Q9CX98); Prostamide/prostaglandin F synthase (Prxl2b, Q9DB60); Arachidonate 8S-lipoxygenase (Alox8, O35936); Arachidonate 12-lipoxygenase, 12R-type (Alox12b, O70582); Prostaglandin E synthase (Ptges, Q9JM51); Leukotriene-B(4) omega-hydroxylase 2 (Cyp4f18, Q99N16); Aldo-keto reductase family 1 member C18 (Akr1c18, Q8K023); Prostaglandin-H2 D-isomerase (Ptgds, O09114); Cytochrome P450 2J6 (Cyp2j6, O54750); Prostaglandin G/H synthase 2 (Ptgs2, Q05769); Bifunctional epoxide hydrolase 2 (Ephx2, P34914); Thromboxane-A synthase (Tbxas1, P36423); Aromatase (Cyp19a1, P28649); Prostaglandin G/H synthase 1 (Ptgs1, P22437); Cytochrome P450 4A10 (Cyp4a10, O88833)

Metabolites
11,12,15-THETA; 11,12-DiHETrE; 11,12-Epoxyeicosatrienoic acid; 11,14,15-THETA; 11-Dehydro-thromboxane B2; 11-Epi-PGF2a; 11H-14,15-EETA; 12(R)-HETE; 12(R)-HPETE; 12(S)-HETE; 12(S)-HPETE; 12-KETE; 12-Keto-leukotriene B4; 14,15-DiHETrE; 14,15-Epoxy-5,8,11-eicosatrienoic acid; 15(S)-HETE; 15(S)-HPETE; 15-Deoxy-d-12,14-PGJ2; 15H-11,12-EETA; 16(R)-HETE; 19(S)-HETE; 2,3-Dinor-8iso prostaglandin F1α; 2,3-Dinor-8iso prostaglandin F2α; 20-Carboxy-leukotriene B4; 20-Hydroxy-leukotriene B4; 20-Hydroxyeicosatetraenoic acid; 5,6-DHET; 5,6-Epoxy-8,11,14-eicosatrienoic acid; 5,6-Epoxytetraene; 5-HETE; 5-HPETE; 5-KETE; 6-Keto-prostaglandin F1a; 6-Ketoprostaglandin E1; 8(S)-HPETE; 8,9-DiHETrE; 8,9-Epoxyeicosatrienoic acid; 8-HETE; 8-Isoprostane; Arachidonic acid; Glutathione; L-Glutamic acid; Leukotriene A4; Leukotriene B4; Leukotriene C4; Leukotriene D4; LysoPC(14:0/0:0); NADP; NADPH; Oxidized glutathione; Oxygen; PC(14:0/20:4(5Z,8Z,11Z,14Z)); Prostaglandin A2; Prostaglandin B2; Prostaglandin D2; Prostaglandin E2; Prostaglandin F2a; Prostaglandin G2; Prostaglandin H2; Prostaglandin I2; Prostaglandin J2; Prostaglandin-c2; Thromboxane A2; Thromboxane B2; Water; δ-12-Prostaglandin J2

Summary
Leukotriene C4 synthetase deficiency is caused by a defect in the enzyme leukotriene C4 synthetase (LTC4S). This enzyme catalyzes the synthesis of leukotriene C4 (LTC4) through conjugation of LTA4 with reduced glutathione (GSH), which is synthesized by glutathione synthetase. Leukotriene C4 and its receptor-binding metabolites LTD4 and LTE4 are cysteinyl leukotrienes that are potent lipid mediators of tissue inflammation. In general, leukotrienes are potent proinflammatory mediators synthesized from membrane-derived arachidonic acid after activation of certain granulocytes. A defect in LTC4 results in decreased concentrations of cysteinyl leukotrienes LTC4, LTD4 and LTE4 in plasma, spinal fluid and urine. Symptoms include early death, failure to thrive, motor retardation, microcephaly, and progressive neurological defect.

References
PMID 11079193, PMID 16141072, PMID 15489334, PMID 21183079, PMID 1710117, PMID 9342232, PMID 19468303, PMID 7766706, PMID 8566783, PMID 10392451